# Ribosome - Corynebacterium appendicis
KEGG pathway capp03010
Organism: Corynebacterium appendicis (Prokaryotes > Bacteria > Actinomycetota > Corynebacterium)
The steps and any description are KEGG's general ones. This genome's genes are matched to them by orthology.
Class: Genetic Information Processing > Translation

## Genes
  rplA (CAPP_01370): large subunit ribosomal protein L1 [K02863]
  rplJ (CAPP_01385): large subunit ribosomal protein L10 [K02864]
  rplK (CAPP_01365): large subunit ribosomal protein L11 [K02867]
  rplN (CAPP_01600): large subunit ribosomal protein L14 [K02874]
  rplO2 (CAPP_01725): large subunit ribosomal protein L15 [K02876]
  rplP (CAPP_01560): large subunit ribosomal protein L16 [K02878]
  rplQ (CAPP_01775): large subunit ribosomal protein L17 [K02879]
  rplR (CAPP_01710): large subunit ribosomal protein L18 [K02881]
  rplT (CAPP_05635): large subunit ribosomal protein L20 [K02887]
  rplU (CAPP_08840): large subunit ribosomal protein L21 [K02888]
  rplV (CAPP_01550): large subunit ribosomal protein L22 [K02890]
  rplW (CAPP_01535): large subunit ribosomal protein L23 [K02892]
  rplX (CAPP_01605): large subunit ribosomal protein L24 [K02895]
  rplY (CAPP_03780): large subunit ribosomal protein L25 [K02897]
  rpmA (CAPP_08835): large subunit ribosomal protein L27 [K02899]
  rpmB (CAPP_03460): large subunit ribosomal protein L28 [K02902]
  rpmC (CAPP_01565): large subunit ribosomal protein L29 [K02904]
  rplC (CAPP_01525): large subunit ribosomal protein L3 [K02906]
  rpmD1 (CAPP_01640): large subunit ribosomal protein L30 [K02907]
  rpmD2 (CAPP_01720): large subunit ribosomal protein L30 [K02907]
  rpmE2 (CAPP_03475): large subunit ribosomal protein L31 [K02909]
  CAPP_03480: large subunit ribosomal protein L32 [K02911]
  rpmG2 (CAPP_03455): large subunit ribosomal protein L33 [K02913]
  rpmH (CAPP_11205): large subunit ribosomal protein L34 [K02914]
  rpmI (CAPP_05630): large subunit ribosomal protein L35 [K02916]
  ykgO (CAPP_09340): large subunit ribosomal protein L36 [K02919]
  rplD (CAPP_01530): large subunit ribosomal protein L4 [K02926]
  rplE (CAPP_01610): large subunit ribosomal protein L5 [K02931]
  rplL (CAPP_01390): large subunit ribosomal protein L7/L12 [K02935]
  rplI (CAPP_10895): large subunit ribosomal protein L9 [K02939]
  rpsA (CAPP_05465): small subunit ribosomal protein S1 [K02945]
  rpsK (CAPP_01760): small subunit ribosomal protein S11 [K02948]
  rpsL (CAPP_01440): small subunit ribosomal protein S12 [K02950]
  rpsM (CAPP_01755): small subunit ribosomal protein S13 [K02952]
  rpsN (CAPP_03450): small subunit ribosomal protein S14 [K02954]
  rpsO (CAPP_07210): small subunit ribosomal protein S15 [K02956]
  rpsP (CAPP_07500): small subunit ribosomal protein S16 [K02959]
  rpsQ (CAPP_01570): small subunit ribosomal protein S17 [K02961]
  rpsR1 (CAPP_03445): small subunit ribosomal protein S18 [K02963]
  rpsS (CAPP_01545): small subunit ribosomal protein S19 [K02965]
  rpsB (CAPP_07435): small subunit ribosomal protein S2 [K02967]
  rpsC (CAPP_01555): small subunit ribosomal protein S3 [K02982]
  rpsD (CAPP_01765): small subunit ribosomal protein S4 [K02986]
  rpsE2 (CAPP_01715): small subunit ribosomal protein S5 [K02988]
  rpsF (CAPP_10905): small subunit ribosomal protein S6 [K02990]
  rpsG (CAPP_01445): small subunit ribosomal protein S7 [K02992]
  rpsH (CAPP_01700): small subunit ribosomal protein S8 [K02994]
  rpsI (CAPP_01830): small subunit ribosomal protein S9 [K02996]
